Organism: Allium sativum
Source: MapMan bin assignment (PLAZA 5.0)

Catalytic component (1):
Asa4G05120

Regulatory component (2):
Asa2G07429, Asa7G03854

MapMan bin: Cell cycle organisation > cytokinesis > phragmoplast disassembly > Katanin ATP-dependent microtubule severing complex
Identifier: 13.4.4.2
Parent bin: Cell cycle organisation > cytokinesis > phragmoplast disassembly
Child terms with annotated genes: Cell cycle organisation > cytokinesis > phragmoplast disassembly > Katanin ATP-dependent microtubule severing complex > catalytic component (1); Cell cycle organisation > cytokinesis > phragmoplast disassembly > Katanin ATP-dependent microtubule severing complex > regulatory component (2)
